Chloroalkane and chloroalkene degradation - Mesorhizobium jarvisii
KEGG pathway mjr00625
Organism: Mesorhizobium jarvisii (Prokaryotes > Bacteria > Alphaproteobacteria > Mesorhizobium)
Derived from the reference map by orthology, which does not show that the pathway is active here.
Class: Metabolism > Xenobiotics biodegradation and metabolism

## Reactions
1,2-Dichloroethane => 2-Chloroethanol. 1,2-Dichloroethane + H2O <=> 2-Chloroethanol + Hydrochloric acid (R05284, EC 3.8.1.5). Catalysed by haloalkane dehalogenase: EB229_00865.
Chloroacetaldehyde => Chloroacetic acid. Chloroacetaldehyde + NAD+ + H2O <=> Chloroacetic acid + NADH + H+ (R05286, EC 1.2.1.3). Catalysed by aldehyde dehydrogenase (NAD+): EB229_03485, EB229_13425, EB229_15770, EB229_16160, EB229_32895.
Chloroacetic acid => Glycolate. Chloroacetic acid + H2O <=> Glycolate + Hydrochloric acid (R05287, EC 3.8.1.2, 3.8.1.3). Catalysed by 2-haloacid dehalogenase: EB229_13405, EB229_28130; haloacetate dehalogenase: EB229_17785.
trans-1,3-Dichloropropene => trans-3-Chloro-2-propene-1-ol. trans-1,3-Dichloropropene + H2O <=> trans-3-Chloro-2-propene-1-ol + Hydrochloric acid (R05367, EC 3.8.1.5). Catalysed by haloalkane dehalogenase: EB229_00865.
trans-3-Chloro-2-propene-1-ol => trans-3-Chloroallyl aldehyde. trans-3-Chloro-2-propene-1-ol + NAD+ <=> trans-3-Chloroallyl aldehyde + NADH + H+ (R05233, EC 1.1.1.1). Catalysed by alcohol dehydrogenase: EB229_20355; S-(hydroxymethyl)glutathione dehydrogenase / alcohol dehydrogenase: EB229_21275; alcohol dehydrogenase, propanol-preferring: EB229_15330, EB229_20355, EB229_35025.
trans-3-Chloroallyl aldehyde => trans-3-Chloroacrylic acid. trans-3-Chloroallyl aldehyde + H2O <=> trans-3-Chloroacrylic acid + 2 H+ (R05237, EC 1.2.1.3). Catalysed by aldehyde dehydrogenase (NAD+): EB229_03485, EB229_13425, EB229_15770, EB229_16160, EB229_32895.
cis-1,3-Dichloropropene => cis-3-Chloro-2-propene-1-ol. cis-1,3-Dichloropropene + H2O <=> cis-3-Chloro-2-propene-1-ol + Hydrochloric acid (R05368, EC 3.8.1.5). Catalysed by haloalkane dehalogenase: EB229_00865.
cis-3-Chloro-2-propene-1-ol => cis-3-Chloroallyl aldehyde. cis-3-Chloro-2-propene-1-ol + NAD+ <=> cis-3-Chloroallyl aldehyde + NADH + H+ (R05234, EC 1.1.1.1). Catalysed by alcohol dehydrogenase: EB229_20355; S-(hydroxymethyl)glutathione dehydrogenase / alcohol dehydrogenase: EB229_21275; alcohol dehydrogenase, propanol-preferring: EB229_15330, EB229_20355, EB229_35025.
cis-3-Chloroallyl aldehyde => cis-3-Chloroacrylic acid. cis-3-Chloroallyl aldehyde + H2O <=> cis-3-Chloroacrylic acid + 2 H+ (R05238, EC 1.2.1.3). Catalysed by aldehyde dehydrogenase (NAD+): EB229_03485, EB229_13425, EB229_15770, EB229_16160, EB229_32895.
Acetylene => Ethylene. Acetylene + Reduced ferredoxin + 2 H+ + ATP + H2O <=> Ethylene + Oxidized ferredoxin + ADP + Orthophosphate (R05496, EC 1.18.6.1). Catalysed by nitrogenase molybdenum-iron protein alpha chain: nifD (EB229_33185); nitrogenase iron protein NifH: nifH (EB229_33190); nitrogenase molybdenum-iron protein beta chain: nifK (EB229_33180).
